Organism: Rattus norvegicus (translated from human by orthology)
Evidence: text mining, prediction, high-throughput screens or automatic expansion of pathway diagrams; not curated as such by hand

Text-mined or predicted regulation:
Nfe2l2 (Nuclear factor erythroid 2-related factor 2) induces transcription of [this gene product] [ExTRI, GEREDB; PMID 10419538, 11256947, 12020345, 12804587, 16647090, 23943804, 9852135]
A0A0G2JSI8 induces transcription of [this gene product] [ExTRI, GEREDB, HTRIdb, RegNetwork, TRED, DoRothEA confidence D; PMID 20460526, 20610535]
A6HC66 induces transcription of [this gene product] [ExTRI; PMID 17875644]
A6K6Z2 induces transcription of [this gene product] [TFactS, DoRothEA confidence D; PMID 12351634]
Transcription factors without a cited paper, each regulates transcription of [this gene product]: A0A0G2K7Q3, A6JDG0, Nfya, Nfyb [ReMap, DoRothEA confidence D]; A0A8I5ZMQ8 [ENCODE-distal, HOCOMOCO, JASPAR, PAZAR, DoRothEA confidence C]; E2f6, Ep300, Spi1, Tbp [ENCODE-distal]; Ets1, Foxa1, Gata2, Gata3, Hnf4a, Tfap2c [PAZAR, DoRothEA confidence D]; Fos [ARACNe-GTEx, PAZAR, DoRothEA confidence D]

Target: Sat1
Identifier: A0A8J8XCW9